Cytoskeleton in muscle cells - Atta colombica
KEGG pathway acoc04820
Organism: Atta colombica (Eukaryotes > Animals > Insects > Hymenoptera)
Projected from a reference pathway through KEGG orthologs, so not all of it need apply to this organism.
Only part of this genome's gene assignments is listed here.
Class: Cellular Processes > Cell motility

## Genes
* AMPdeam (108692854): AMP deaminase 2 isoform X1 [K01490; EC 3.5.4.6]
* 108690271: sodium/potassium-transporting ATPase subunit alpha-like [K01539; EC 7.2.2.13]
* 108693065: sodium/potassium-transporting ATPase subunit alpha-like [K01539; EC 7.2.2.13]
* Atpalpha (108694149): sodium/potassium-transporting ATPase subunit alpha isoform X1 [K01539; EC 7.2.2.13]
* 108685469: sodium/potassium-transporting ATPase subunit beta-2-like [K01540]
* 108688960: alpha-enolase-like [K01689; EC 4.2.1.11]
* Eno (108690358): enolase [K01689; EC 4.2.1.11]
* 108692009: formin 2 [K02184]
* DAAM (108692753): dishevelled associated activator of morphogenesis [K04512]
* wb (108694398): laminin, alpha 1/2 [K05637]
* Vinc (108688073): vinculin [K05700]
* dia (108693480): diaphanous 2 [K05741]
* alpha-Spec (108687605): spectrin alpha, non-erythrocytic (fodrin) [K06114]
* Col4a1 (108693701): collagen alpha-1(IV) chain [K06237]
* 108693702: collagen alpha-5(IV) chain [K06237]
* 108693521: agrin [K06254]
* 108686998: dystroglycan 1 [K06265]
* rhea (108685071): talin [K06271]
* mew (108690561): integrin alpha 7 [K06583]
* 108695141: integrin alpha 9 [K06585]
* 108684571: fibrillin 1 [K06825]
* Ndg (108691029): nidogen (entactin) [K06826]
* 108692735: lamin B [K07611]
* 108685010: collagen type IX alpha [K08131]
* 108691625: ankyrin-2 [K09255]
* 108688192: cysteine and glycine-rich protein [K09377]
* zip (108685674): myosin heavy chain 9/10/11/14 [K10352]
* cpa (108690783): F-actin-capping protein subunit alpha [K10364]
* cpb (108690294): F-actin-capping protein subunit beta [K10365]
* tmod (108694414): tropomodulin [K10370]
* Tm2 (108687706): tropomyosin-1 [K10373]
* 108694328: tropomyosin 2 [K10374]
* TpnT (108695191): troponin T, fast skeletal muscle [K12046]
* Scgdelta (108685934): delta-sarcoglycan [K12563]
* Scgbeta (108694839): beta-sarcoglycan [K12566]
* 108691393: fibulin 1/2 [K17307]
* Mhc (108693115): myosin heavy chain 6/7 [K17751]
* Msp300 (108688231): nesprin-1 [K19326]
* LBR (108686950): delta(14)-sterol reductase [K19532; EC 1.3.1.70]
* 108689839: sarcospan [K22194]
* 108685350: fibrillin 2/3 [K23342]
* Zasp66 (108689737): PDZ and LIM domain protein 1/2/3/4 [K23353]
* Frl (108689151): formic-like protein [K23957]
* form3 (108686621): inverted formin-2 [K23958]
* Syn1 (108691757): beta-syntrophin [K24064]
* Scgalpha (108694817): epsilon-sarcoglycan [K27061]
* Tmem43 (108691735): transmembrane protein 43 [K27488]
